Folate transport and metabolism - Shinella zoogloeoides
KEGG pathway szo04981
Organism: Shinella zoogloeoides (Prokaryotes > Bacteria > Alphaproteobacteria > Shinella)
Genes are placed on KEGG's reference pathway by orthology. The organism may not use every step.
Class: Organismal Systems > Digestive system

Genes
* K8M09_13515: 5-formyltetrahydrofolate cyclo-ligase [K01934; EC 6.3.3.2]
* K8M09_18845: 5-formyltetrahydrofolate cyclo-ligase [K01934; EC 6.3.3.2]
* K8M09_10175: dihydrofolate reductase [K00287; EC 1.5.1.3]
* K8M09_05580: serine hydroxymethyltransferase [K00600; EC 2.1.2.1]
* K8M09_10180: thymidylate synthase [K00560; EC 2.1.1.45]
* bmt (K8M09_09665): betaine--homocysteine S-methyltransferase [K00548; EC 2.1.1.13]
* K8M09_09755: methyltetrahydrofolate cobalamin methyltransferase [K00548; EC 2.1.1.13]
* metH (K8M09_16525): methionine synthase [K00548; EC 2.1.1.13]
